Organism: Paraprevotella xylaniphila YIT 11841, genome GCF_900683745.1 (Bacteroidota); 2 of 17 orthologous groups of one pathway present.

- Ycf3, Photosystem I assembly protein Ycf3, contains TPR repeats (COG5713): E0E47_RS02525 (WP_008624007.1, 244 aa)
- Ycf37, Photosystem I assembly protein Ycf37, contains TPR repeats (COG5714): E0E47_RS17020 (WP_130894268.1, 1114 aa)
Not found in this genome: PsaA (COG5701), PsaB (COG5702), PsaC (COG5703), PsaD (COG5704), PsaE (COG5705), PsaF (COG5706), PsaI (COG5707), PsaJ (COG5708), PsaK (COG5709), PsaL (COG5710), PsaM (COG5711), Ycf4 (COG5712), Ycf33 (COG5715), LHCA5 (COG5743), PsaX (COG5745)

Pathway or system: Photosystem I.
